Pathway: Biosynthesis of various antibiotics - Pseudomonas entomophila
KEGG pathway pen00998
Organism: Pseudomonas entomophila (Prokaryotes > Bacteria > other Gammaproteobacteria > Pseudomonas)
Derived from the reference map by orthology, which does not show that the pathway is active here.
Class: Metabolism > Biosynthesis of other secondary metabolites

[Reactions]
- Anthraniloyl-CoA => 2-Methylquinolin-4-ol. Anthraniloyl-CoA + 2 Malonyl-CoA <=> 2-Methylquinolin-4-ol + 3 CO2 + 3 CoA (R12049, EC 2.3.1.-). Catalysed by acyl carrier protein: PSEEN0361, PSEEN0362, acpP (PSEEN1620).
- Phosphoenolpyruvate <=> 3-Phosphonopyruvate (R00661, EC 5.4.2.9). Catalysed by phosphoenolpyruvate phosphomutase: PSEEN3956.
- O-Phospho-L-serine => N-[(2S)-2-Amino-2-carboxyethyl]-L-glutamate. O-Phospho-L-serine + L-Glutamate <=> N-[(2S)-2-Amino-2-carboxyethyl]-L-glutamate + Orthophosphate (R11705, EC 2.5.1.140). Catalysed by N-(2-amino-2-carboxyethyl)-L-glutamate synthase: PSEEN2152.
